Organism: Galdieria sulphuraria
Source: MapMan bin assignment (Mercator4 X4, Ensembl Plants 39)

Genes assigned to this bin (2):
- Gasu_57510 (uncharacterized protein)
- Gasu_61000 (hypothetical protein)

MapMan bin: Cell cycle > mitosis and meiosis > sister chromatid separation > spindle assembly checkpoint machinery > BUB3 checkpoint protein
Identifier: 13.3.5.5.2
Parent bin: Cell cycle > mitosis and meiosis > sister chromatid separation > spindle assembly checkpoint machinery
